# Phenylalanine metabolism - Flavobacterium gilvum
KEGG pathway fgl00360
Organism: Flavobacterium gilvum (Prokaryotes > Bacteria > Bacteroidota > Flavobacterium)
The steps and any description are KEGG's general ones. This genome's genes are matched to them by orthology.
Class: Metabolism > Amino acid metabolism

[Reactions]
  Phenylacetyl-CoA => 2-(1,2-Epoxy-1,2-dihydrophenyl)acetyl-CoA. Phenylacetyl-CoA + Oxygen + NADPH + H+ <=> 2-(1,2-Epoxy-1,2-dihydrophenyl)acetyl-CoA + H2O + NADP+ (R09838, EC 1.14.13.149). Catalysed by ring-1,2-phenylacetyl-CoA epoxidase subunit PaaE: EM308_03775.
  (3S)-3-Hydroxyadipyl-CoA => 3-Oxoadipyl-CoA. (3S)-3-Hydroxyadipyl-CoA + NAD+ <=> 3-Oxoadipyl-CoA + NADH + H+ (R06941, EC 1.1.1.157). Catalysed by 3-hydroxybutyryl-CoA dehydrogenase: EM308_14885.
  Phenylpyruvate <=> L-Phenylalanine. L-Phenylalanine + 2-Oxoglutarate <=> Phenylpyruvate + L-Glutamate (R00694, EC 2.6.1.1, 2.6.1.9). Catalysed by aspartate aminotransferase: EM308_06790, EM308_08810; histidinol-phosphate aminotransferase: EM308_11085, EM308_11790.
  Phenylpyruvate => 2-Hydroxyphenylacetate. Phenylpyruvate + Oxygen <=> 2-Hydroxyphenylacetate + CO2 (R01372, EC 1.13.11.27). Catalysed by 4-hydroxyphenylpyruvate dioxygenase: EM308_03260.
  L-Phenylalanine => 2-Phenylacetamide. L-Phenylalanine + Oxygen <=> 2-Phenylacetamide + CO2 (R00698, EC 1.11.1.21). Catalysed by catalase-peroxidase: EM308_10525.
  L-Phenylalanine => L-Tyrosine. Tetrahydrobiopterin + L-Phenylalanine + Oxygen <=> Dihydrobiopterin + L-Tyrosine + H2O (R01795, EC 1.14.16.1). Catalysed by phenylalanine-4-hydroxylase: EM308_07625.
